AMP biosynthesis via salvage pathway in Alkalibaculum sporogenes

Class: Purine metabolism. Proteins placed by automatic annotation (unreviewed entries).

Sub-pathway: AMP from ADP
Step 1 of 1: adenylate kinase (EC 2.7.4.3). Genes: adk (GC105_04280, A0A6A7K6F5)
  AMP + ATP = 2 ADP [RHEA:12973]

Sub-pathway: AMP from adenine
Step 1 of 1: adenine phosphoribosyltransferase (EC 2.4.2.7). Genes: apt (GC105_01990, A0A6A7K5E4)
  AMP + diphosphate = 5-phospho-alpha-D-ribose 1-diphosphate + adenine [RHEA:16609]
